A KEGG organism pathway
Organism: Anatilimnocola aquadivae NA78
Genes are placed on KEGG's reference pathway by orthology. The organism may not use every step.
Only part of this genome's gene assignments is listed here.

[Reactions]
* L-Glutamate => L-Glutamyl-tRNA(Glu). tRNA(Glu) + L-Glutamate + ATP <=> L-Glutamyl-tRNA(Glu) + Diphosphate + AMP (R05578, EC 6.1.1.17). Catalysed by glutamyl-tRNA synthetase: gltX (NA78x_003793).
* L-Glutamyl-tRNA(Glu) => (S)-4-Amino-5-oxopentanoate. L-Glutamyl-tRNA(Glu) + NADPH + H+ <=> (S)-4-Amino-5-oxopentanoate + tRNA(Glu) + NADP+ (R04109, EC 1.2.1.70). Catalysed by glutamyl-tRNA reductase: hemA (NA78x_001501).

Name of this pathway: Porphyrin metabolism - Anatilimnocola aquadivae NA78
KEGG pathway aaqd00860
Class: Metabolism > Metabolism of cofactors and vitamins
